Coenzyme F420 biosynthesis in Micromonospora craterilacus

Class: Cofactor biosynthesis. Proteins placed by automatic annotation (unreviewed entries).

Member: phosphoenolpyruvate guanylyltransferase (EC 2.7.7.105). Genes: cofC (C1I95_31160, A0A2W2E5K6)
  phosphoenolpyruvate + GTP + H(+) = enolpyruvoyl-2-diphospho-5'-guanosine + diphosphate [RHEA:30519]
